Glycerol degradation via glycerol kinase pathway in Sphingomonas jinjuensis

Class: Polyol metabolism. Proteins placed by automatic annotation (unreviewed entries).

Sub-pathway: sn-glycerol 3-phosphate from glycerol
Step 1 of 1: glycerol kinase (EC 2.7.1.30). Genes: glpK (GGQ80_001562, A0A840FBN8)
  glycerol + ATP = sn-glycerol 3-phosphate + ADP + H(+) [RHEA:21644]
